RNA > regulation of transcription > unclassified;PS > lightreaction
Chlamydomonas reinhardtii, MapMan bin assignment (MapMan 3, JGI v5.5)

Parent bin: RNA > regulation of transcription > unclassified;PS
Child terms with annotated genes: RNA > regulation of transcription > unclassified;PS > lightreaction > unspecified (2)

RNA > regulation of transcription > unclassified;PS > lightreaction > unspecified (2):
CHLRE_11g468050v5 CHLRE_13g583550v5
